Pathway: Pathways in cancer - Myotis brandtii (Brandt's bat) (part 1 of 2)
KEGG pathway myb05200
Organism: Myotis brandtii (Brandt's bat) (Eukaryotes > Animals > Mammals > Chiroptera)
Projected from a reference pathway through KEGG orthologs, so not all of it need apply to this organism.
Class: Human Diseases > Cancer: overview

Interactions and regulation (reference wiring, genes placed by orthology)
Testosterone activates AR.
Dihydrotestosterone activates AR.
The complex of AR + HSP90AB1/HSP90AA1/HSP90B1 activates AR.
Progesterone/Flutamide/Estradiol-17beta activates AR.
Cholesterol binds SHH.
SHH inhibits PTCH1.
PTCH1 inhibits SMO.
SMO activates SUFU.
SUFU has lost its interaction with GLI1/GLI2/GLI3.
GLI1/GLI2/GLI3 induces expression of BMP2/BMP4, GLI1, WNT1 group (WNT1, WNT2B, WNT2, WNT3, WNT3A, WNT4, WNT5A, WNT5B, WNT6, WNT7A, WNT7B, WNT8A, WNT8B, WNT9B, WNT9A, WNT10B, WNT10A, WNT11, WNT16), HHIP and PTCH1/PTCH2.
JAG1 activates NOTCH2/NOTCH3/NOTCH4.
NOTCH2/NOTCH3/NOTCH4 induces expression of ERBB2, HES1, HEY1/HEY2/HEYL and FLT4.
DLL1/DLL3/DLL4 activates NOTCH2/NOTCH3/NOTCH4.
Fumarate inhibits EGLN2/EGLN3/EGLN1.
EGLN2/EGLN3/EGLN1 has lost its interaction with HIF1A/EPAS1.
HIF1A/EPAS1 induces expression of SLC2A1, VEGFA group (VEGFA, VEGFB, PGF, VEGFC, VEGFD), PDGFB, TGFB1/TGFB2/TGFB3 and TGFA.
HIF1A/EPAS1 binds ARNT/ARNT2 and CREBBP/EP300.
The complex of ELOB + ELOC/102245147 [ELOC] + VHL + CUL2 + RBX1 group (RBX1, 102243164 [RBX1], 102243482 [RBX1], 102254932 [RBX1]) has lost its interaction with HIF1A/EPAS1.
Acrolein inhibits KEAP1.
KEAP1 inhibits NFE2L2.
NFE2L2 induces expression of HMOX1, NQO1/102263686 [NQO1], MGST1 group (MGST1, MGST2, GSTO2, MGST3, GSTO1, GSTP1, 102238668 [GST], 102238946 [GST], 102238985 [GST], 102239300 [GST], 102246134 [GST], 102248100 [GST], 102248228 [GST], 102254434 [GST], 102261516 [GST], 102262218 [GST], 102262531 [GST], 102263985 [GST]) and TXNRD3/TXNRD1/TXNRD2.
4-Hydroxynonenal inhibits KEAP1.
Superoxide inhibits KEAP1.
Hydrogen peroxide inhibits KEAP1.
Hydroperoxyl radical inhibits KEAP1.
Hydroxyl radical inhibits KEAP1.
FASLG activates FAS.
TGFB1/TGFB2/TGFB3 activates the complex of TGFBR1 + TGFBR2.
The complex of TGFBR1 + TGFBR2 has lost its interaction with SMAD2/SMAD3.
SMAD2/SMAD3 binds SMAD4.
CASP3 activates DCC.
DCC has lost its interaction with the complex of CASP9 + APPL1.
The complex of CASP9 + APPL1 has lost its interaction with CASP3.
Nitric oxide inhibits KEAP1.
BCL2L1 inhibits BAX and BAK1.
BAK1 activates 102240781 [CYC] group (102240781 [CYC], 102247230 [CYC], 102248212 [CYC], 102248856 [CYC], 102256457 [CYC]).
102240781 [CYC] group activates CASP9.
102240781 [CYC] group binds APAF1.
CASP9 activates CASP3/CASP7.
BAX activates 102240781 [CYC] group.
CASP8 activates BID.
BID acts indirectly on 102240781 [CYC] group.
PMAIP1 inhibits BCL2.
BCL2 inhibits BAX.
BAD inhibits BCL2.
BBC3 inhibits BCL2.
BCL2L11 inhibits BCL2.
MECOM activates the complex of CTBP1/CTBP2 + HDAC1/HDAC2.
WNT1 group activates the complex of FZD7 group (FZD7, FZD1, FZD2, FZD3, FZD4, FZD8, FZD5, FZD6, FZD10, FZD9) + LRP6/LRP5.
The complex of FZD7 group + LRP6/LRP5 activates DVL1/DVL3/DVL2.
DVL1/DVL3/DVL2 inhibits GSK3B.
GSK3B has lost its interaction with CTNNB1.
CTNNB1 activates TCF7 group (TCF7, TCF7L1, TCF7L2, LEF1).
TCF7 group induces expression of 102241862 [BIRC5]/102247286 [BIRC5], MYC and CCND1.
F2 activates F2R group (F2R, F2RL3, LPAR1, LPAR2, LPAR3, LPAR4, LPAR5, LPAR6, AGTR1) and CXCR4.
AGT activates F2R group and CXCR4.
RUNX1/MECOM activates the complex of CTBP1/CTBP2 + HDAC1/HDAC2.
Prostaglandin E2 activates PTGER2/PTGER3/PTGER4.
CXCL12 activates CXCR4.
1-Acyl-sn-glycerol 3-phosphate activates F2R group and CXCR4.
CDKN2A has lost its interaction with MDM2.
MDM2 inhibits TP53.
TP53 has lost its interaction with CDKN1A, GADD45B/GADD45A/GADD45G, BAK1, POLK, BAX and DDB2.
CDKN1A inhibits the complex of CCND1/CCND2/CCND3 + CDK4/CDK6.
The complex of CCND1/CCND2/CCND3 + CDK4/CDK6 phosphorylates RB1.
RB1 dissociates from E2F1/E2F2/E2F3.
COL4A6 group (COL4A6, COL4A2, COL4A3, COL4A4, COL4A1, COL4A5, LAMA1, LAMA2, LAMA3, LAMA5, LAMA4, LAMB1, LAMB2, LAMB3, LAMB4, LAMC1, LAMC2, LAMC3, FN1, 102256520 [LAMA3_5]) activates the complex of ITGB1 + ITGA2 group (ITGA2, ITGA2B, ITGA3, ITGA6, ITGAV).
The complex of ITGB1 + ITGA2 group activates PTK2.
PTK2 activates PIK3CA group (PIK3CA, PIK3CD, PIK3CB, PIK3R1, PIK3R2, PIK3R3).
PIK3CA group activates Phosphatidylinositol-3,4,5-trisphosphate.
Phosphatidylinositol-3,4,5-trisphosphate activates AKT1/AKT2/AKT3.
AKT1/AKT2/AKT3 inhibits GSK3B, CASP9, BAD, FOXO1, CDKN1B and CDKN1A by phosphorylation.
AKT1/AKT2/AKT3 activates CHUK/IKBKB/IKBKG, MTOR and MDM2 by phosphorylation.
CHUK/IKBKB/IKBKG phosphorylates NFKBIA.
NFKBIA dissociates from NFKB1/NFKB2/RELA.
NFKB1/NFKB2/RELA induces expression of PTGS2, NOS2, BCL2, BIRC3/BIRC2/XIAP, BCL2L1, TRAF1 group (TRAF1, TRAF2, TRAF3, TRAF4, TRAF5, TRAF6) and CCND1.
MTOR activates RPS6KB2/RPS6KB1 by phosphorylation.
BAD inhibits BCL2L1.
F2 activates BDKRB1 group (BDKRB1, BDKRB2, EDNRA, EDNRB).
BDKRB1 group activates GNAQ/GNA11.
GNAQ/GNA11 activates PLCB3 group (PLCB3, PLCB1, PLCB4, PLCB2).
PLCB3 group activates D-myo-Inositol 1,4,5-trisphosphate, Diacylglycerol and Calcium cation.
Calcium cation activates RASGRP1 group (RASGRP1, RASGRP2, RASGRP3, RASGRP4).
RASGRP1 group activates KRAS/HRAS/NRAS.
KRAS/HRAS/NRAS activates ARAF/BRAF/RAF1, PIK3CA group, RASSF1 and RALGDS.
ARAF/BRAF/RAF1 activates MAP2K1/MAP2K2 by phosphorylation.
MAP2K1/MAP2K2 activates MAPK1/MAPK3 by phosphorylation.
MAPK1/MAPK3 activates JUN, FOS, MYC, ETS1 and RPS6KA5 by phosphorylation.
MYC induces expression of VEGFA group, CXCL8, MMP1/MMP2/MMP9, CCND1 and CDK4.
FOS induces expression of VEGFA group, CXCL8, MMP1/MMP2/MMP9, CCND1 and CDK4.
JUN induces expression of VEGFA group, CXCL8, MMP1/MMP2/MMP9, CCND1 and CDK4.
RPS6KA5 induces expression of MYC.
ETS1 induces expression of VEGFA group, MMP1/MMP2/MMP9, CXCL8, CCND1 and CDK4.
RASSF1 has lost its interaction with STK4 and CCND1.
RALGDS activates RALA/RALB and RAC1 group (RAC1, RAC2, RAC3, RHOA).
RAC1 group acts indirectly on MAPK8/MAPK9/MAPK10.
RALA/RALB activates RALBP1 and PLD1/PLD2.
PLD1/PLD2 activates Phosphatidate.
RALBP1 inhibits CDC42 group (CDC42, RAC1, RAC2, RAC3, 102239987 [CDC42]).
Diacylglycerol activates PRKCA/PRKCB/PRKCG and RASGRP1 group.
KNG1/102246781 [KNG]/102247581 [KNG] activates BDKRB1 group.
EDN1 activates BDKRB1 group.
BCR/ABL1 activates STAT5A/STAT5B and GRB2.
BCR/ABL1 activates the complex of CRKL/CRK/102253195 [CRK] + CBL by phosphorylation.
The complex of CRKL/CRK/102253195 [CRK] + CBL activates PIK3CA group.
STAT5A/STAT5B induces expression of BCL2L1 and PIM1/PIM2.
GRB2 activates SOS1/SOS2.
SOS1/SOS2 activates KRAS/HRAS/NRAS.
PTEN has lost its interaction with Phosphatidylinositol-3,4,5-trisphosphate.
NKX3-1 has lost its interaction with AKT1/AKT2/AKT3.
CDKN2A has lost its interaction with the complex of CCND1/CCND2/CCND3 + CDK4/CDK6.
TERT activates DNA.
The complex of MYC + MAX inhibits ZBTB17.
The complex of MYC + MAX induces expression of CKS2/CKS1B.
ZBTB17 induces expression of CDKN2B.
CDKN2B inhibits the complex of CCND1/CCND2/CCND3 + CDK4/CDK6.
CKS2/CKS1B activates the complex of SKP2 + SKP1 group (SKP1, CUL1, RBX1, 102251629 [SKP1], 102243164 [RBX1], 102243482 [RBX1], 102254932 [RBX1]).
The complex of SKP2 + SKP1 group inhibits CDKN1B.
CDKN1B inhibits the complex of CDK2 + CCNE2.
The complex of CDK2 + CCNE2 phosphorylates RB1.
AGT activates BDKRB1 group.
IL2 group (IL2, IL4, IL5, IL6, IL7, IL12A, IL12B, IL13, IL15, IL23A, EPO, IFNG, 106724769 [IFNA]) activates IL2RA group (IL2RA, IL2RB, IL2RG, CSF2RB, IL5RA, IL6R, IL6ST, IL7R, IL12RB1, IL12RB2, IL13RA1, IL15RA, IL23R, EPOR, IFNAR1, IFNAR2, IFNGR1, IFNGR2, 102243995 [IL4R]).
IL2RA group activates JAK1/JAK2/JAK3.
JAK1/JAK2/JAK3 activates STAT3, STAT1, STAT5A/STAT5B and STAT2/STAT4/STAT6 by phosphorylation.
STAT3 induces expression of VEGFA group.
STAT1 induces expression of VEGFA group.
TGFA activates EGFR.
EGFR activates PIK3CA group, JAK1/JAK2/JAK3 and PLCG1/PLCG2.
PLCG1/PLCG2 activates Diacylglycerol and Calcium cation.
PRKCA/PRKCB/PRKCG activates ARAF/BRAF/RAF1 and ELK1.
PRKCA/PRKCB/PRKCG acts indirectly on KRAS/HRAS/NRAS.
Calcium cation activates PRKCA/PRKCB/PRKCG and CALML6 group (CALML6, CALML4, CALM2, CALM1, CALM3, CALML3, CALML5, 102256865 [CALM]).
CALML6 group activates CAMK2D group (CAMK2D, CAMK2A, CAMK2B, CAMK2G).
CAMK2D group indirectly activates KRAS/HRAS/NRAS.
PDGFA/PDGFB activates PDGFRA/PDGFRB.
PDGFRA/PDGFRB activates PLCG1/PLCG2, GRB2 and PIK3CA group.
IGF1/IGF2 activates IGF1R.
IGF1R activates PLCG1/PLCG2, GRB2 and PIK3CA group.
KITLG activates KIT.
KIT activates PIK3CA group and GRB2.
FLT3LG activates FLT3.
FLT3 activates PIK3CA group and GRB2.
EGF activates EGFR.
ERBB2 activates PIK3CA group and JAK1/JAK2/JAK3.
EML4/ALK/102263072 [ALK] activates JAK1/JAK2/JAK3 and PIK3CA group.
EML4/ALK/102263072 [ALK] indirectly activates KRAS/HRAS/NRAS.
RASSF5 binds RASSF1.
HGF activates MET.
MET activates GRB2.
FGF1 group (FGF1, FGF2, FGF10, FGF3, FGF16, FGF22, FGF6, FGF8, FGF20, FGF17, FGF5, FGF9, FGF7, FGF18, FGF19, FGF21, FGF23) activates FGFR1/FGFR2/FGFR4.
FGFR1/FGFR2/FGFR4 activates GRB2.
TPM3/TPR/TFG acts indirectly on KRAS/HRAS/NRAS.
RET/CCDC6/NCOA4 acts indirectly on KRAS/HRAS/NRAS.
RASSF1 has lost its interaction with KRAS/HRAS/NRAS.
DAPK2/DAPK3/DAPK1 has lost its interaction with MAPK1/MAPK3.
PAX8/PPARG binds RXRA/RXRB/RXRG.
Estradiol-17beta binds the complex of NCOA1/NCOA3 + FOS/JUN/SP1 + ESR1/ESR2.
The complex of NCOA1/NCOA3 + FOS/JUN/SP1 + ESR1/ESR2 induces expression of CCND1, MYC and PPARD.
ZBTB16/RARA induces expression of JUP and CCNA1/CCNA2.
JUP induces expression of PPARD, MYC and CCND1.
JUP binds TCF7 group.
PML/RARA inhibits SPI1.
PML/RARA induces expression of JUP and CCNA1/CCNA2.
SPI1 has lost its interaction with CSF3R, CSF2RA/106725951 [CSF2RA] and CSF1R.
RUNX1/RUNX1T1 inhibits SPI1.
RUNX1/RUNX1T1 induces expression of JUP.
RUNX1/RUNX1T1 has lost its interaction with CSF1R.
RUNX1 has lost its interaction with CSF1R.
EML4/ALK/102263072 [ALK] activates PLCG1/PLCG2.
Retinoate/9-cis-Retinoic acid has lost its interaction with the complex of RARB + RXRA/RXRB/RXRG.
Estradiol-17beta binds ESR1/ESR2.

Genes
WNT2B (102255951): Wnt family member 2B [K00182]
WNT2 (102261227): Wnt family member 2 [K00182]
WNT3 (102240785): Wnt family member 3 [K00312]
WNT3A (102244362): Wnt family member 3A [K00312]
102263686: NAD(P)H dehydrogenase [quinone] 1 [K00355; EC 1.6.5.2]
NQO1 (102263995): NAD(P)H quinone dehydrogenase 1 [K00355; EC 1.6.5.2]
WNT4 (102240589): Wnt family member 4 [K00408]
WNT5A (102240132): Wnt family member 5A [K00444]
WNT5B (102241642): Wnt family member 5B [K00444]
WNT6 (102256374): Wnt family member 6 [K00445]
HMOX1 (102248030): heme oxygenase 1 [K00510; EC 1.14.14.18]
WNT7A (102249626): Wnt family member 7A [K00572]
WNT7B (102257706): Wnt family member 7B [K00572]
WNT8A (102255244): Wnt family member 8A [K00714]
WNT8B (102260194): Wnt family member 8B [K00714]
102238668: glutathione S-transferase theta-2B [K00799; EC 2.5.1.18]
102238946: glutathione S-transferase Mu 1-like [K00799; EC 2.5.1.18]
102238985: glutathione S-transferase theta-4 [K00799; EC 2.5.1.18]
102239300: glutathione S-transferase theta-1 [K00799; EC 2.5.1.18]
MGST1 (102241747): microsomal glutathione S-transferase 1 [K00799; EC 2.5.1.18]
102246134: glutathione S-transferase A1 [K00799; EC 2.5.1.18]
MGST2 (102246169): microsomal glutathione S-transferase 2 [K00799; EC 2.5.1.18]
102248100: glutathione S-transferase A1 [K00799; EC 2.5.1.18]
102248228: glutathione S-transferase theta-1 [K00799; EC 2.5.1.18]
GSTO2 (102252245): glutathione S-transferase omega-2 [K00799; EC 2.5.1.18]
MGST3 (102252545): microsomal glutathione S-transferase 3 [K00799; EC 2.5.1.18]
GSTO1 (102254226): glutathione S-transferase omega 1 [K00799; EC 2.5.1.18]
102254434: glutathione S-transferase theta-1 [K00799; EC 2.5.1.18]
102261516: glutathione S-transferase A4 [K00799; EC 2.5.1.18]
102262218: glutathione S-transferase A4 [K00799; EC 2.5.1.18]
102262531: glutathione S-transferase A2 [K00799; EC 2.5.1.18]
102263985: glutathione S-transferase Mu 5 [K00799; EC 2.5.1.18]
PIK3CA (102239669): phosphatidylinositol-4,5-bisphosphate 3-kinase catalytic subunit alpha [K00922; EC 2.7.1.153]
PIK3CD (102252921): phosphatidylinositol-4,5-bisphosphate 3-kinase catalytic subunit delta [K00922; EC 2.7.1.153]
PIK3CB (102260487): phosphatidylinositol-4,5-bisphosphate 3-kinase catalytic subunit beta [K00922; EC 2.7.1.153]
WNT9B (102240485): Wnt family member 9B [K01064]
WNT9A (102244068): Wnt family member 9A [K01064]
PTEN (102257838): phosphatase and tensin homolog [K01110; EC 3.1.3.16, 3.1.3.48, 3.1.3.67]
PLD1 (102239050): phospholipase D1 [K01115; EC 3.1.4.4]
PLD2 (102264100): phospholipase D2 [K01115; EC 3.1.4.4]
PLCG1 (102248243): phospholipase C gamma 1 [K01116; EC 3.1.4.11]
F2 (102252492): coagulation factor II, thrombin [K01313; EC 3.4.21.5]
WNT10B (102245559): Wnt family member 10B [K01357]
WNT10A (102256067): Wnt family member 10A [K01357]
WNT11 (102243634): Wnt family member 11 [K01384]
MMP1 (102253167): matrix metallopeptidase 1 [K01388; EC 3.4.24.7]
MMP2 (102260608): matrix metallopeptidase 2 [K01398; EC 3.4.24.24]
MMP9 (102260281): matrix metallopeptidase 9 [K01403; EC 3.4.24.35]
WNT16 (102247057): Wnt family member 16 [K01558]
FH (102258688): fumarate hydratase [K01679; EC 4.2.1.2]
APAF1 (102242936): apoptotic peptidase activating factor 1 [K02084]
APC2 (102243742): APC2, WNT signaling pathway regulator [K02085]
APC (102246124): APC, WNT signaling pathway regulator [K02085]
CDK4 (102261527): cyclin dependent kinase 4 [K02089; EC 2.7.11.22]
CDK6 (102258140): cyclin dependent kinase 6 [K02091; EC 2.7.11.22]
CTNNB1 (102252849): catenin beta 1 [K02105]
AXIN1 (102248340): axin 1 [K02157]
BAD (102239479): BCL2 associated agonist of cell death [K02158]
BAX (106723573): BCL2 associated X, apoptosis regulator [K02159]
BCL2 (102248597): BCL2, apoptosis regulator [K02161]
CALML6 (102240022): calmodulin like 6 [K02183]
CALML4 (102242522): calmodulin like 4 [K02183]
CALM2 (102244216): calmodulin 2 [K02183]
CALM1 (102251233): calmodulin 1 [K02183]
CALM3 (102251350): calmodulin 3 [K02183]
CALML3 (102253504): calmodulin-like protein 3 [K02183]
CALML5 (102253811): calmodulin like 5 [K02183]
102256865: calmodulin [K02183]
CASP3 (102258599): caspase 3 [K02187; EC 3.4.22.56]
CDK2 (102256122): cyclin dependent kinase 2 [K02206; EC 2.7.11.22]
CKS2 (102239467): cyclin-dependent kinase regulatory subunit CKS1 [K02219]
CKS1B (102246442): cyclin-dependent kinase regulatory subunit CKS1 [K02219]
FZD2 (102240100): frizzled class receptor 2 [K02235]
FZD3 (102250456): frizzled class receptor 3 [K02329]
DVL1 (102242768): dishevelled segment polarity protein 1 [K02353]
DVL3 (102247666): dishevelled segment polarity protein 3 [K02353]
DVL2 (102263975): dishevelled segment polarity protein 2 [K02353]
FZD4 (102238804): frizzled class receptor 4 [K02354]
FZD8 (102254257): frizzled class receptor 8 [K02375]
FZD5 (102261392): frizzled class receptor 5 [K02375]
FZD6 (102241703): frizzled class receptor 6 [K02376]
FZD7 (102254143): frizzled class receptor 7 [K02432]
FZD1 (102255722): frizzled class receptor 1 [K02432]
NFKB1 (102255251): nuclear factor kappa B subunit 1 [K02580]
TCF7 (102250528): transcription factor 7 (T-cell specific, HMG-box) [K02620]
PIK3R1 (102242302): phosphoinositide-3-kinase regulatory subunit 1 [K02649]
PIK3R2 (102253405): phosphoinositide-3-kinase regulatory subunit 2 [K02649]
PIK3R3 (102258430): phosphoinositide-3-kinase regulatory subunit 3 [K02649]
PRKCA (102260557): protein kinase C alpha [K02677; EC 2.7.11.13]
ETS1 (102262972): ETS proto-oncogene 1, transcription factor [K02678]
HRAS (102263667): HRas proto-oncogene, GTPase [K02833]
FZD10 (102243449): frizzled class receptor 10 [K02842]
FZD9 (102255327): frizzled class receptor 9 [K02842]
LRP6 (102238882): LDL receptor related protein 6 [K03068]
LRP5 (102258692): LDL receptor related protein 5 [K03068]
GSK3B (102248758): glycogen synthase kinase 3 beta [K03083; EC 2.7.11.26]
SKP1 (102251595): S-phase kinase associated protein 1 [K03094]
102251629: S-phase kinase-associated protein 1 [K03094]
SOS1 (102252301): SOS Ras/Rac guanine nucleotide exchange factor 1 [K03099]
SOS2 (102259408): SOS Ras/Rho guanine nucleotide exchange factor 2 [K03099]
TRAF1 (102239036): TNF receptor associated factor 1 [K03172]
TRAF2 (102263277): TNF receptor associated factor 2 [K03173; EC 2.3.2.27]
TRAF3 (102260783): TNF receptor associated factor 3 [K03174]
TRAF6 (102250946): TNF receptor associated factor 6 [K03175; EC 2.3.2.27]
WNT1 (102245856): Wnt family member 1 [K03209]
CUL1 (102245795): cullin 1 [K03347]
POLK (102263448): DNA polymerase kappa [K03511; EC 2.7.7.7]
102243164: E3 ubiquitin-protein ligase RBX1 [K03868; EC 2.3.2.32]
102243482: E3 ubiquitin-protein ligase RBX1 [K03868; EC 2.3.2.32]
102254932: E3 ubiquitin-protein ligase RBX1 [K03868; EC 2.3.2.32]
RBX1 (102260998): ring-box 1 [K03868; EC 2.3.2.32]
CUL2 (102254999): cullin 2 [K03870]
VHL (102255400): von Hippel-Lindau tumor suppressor [K03871]
ELOC (102244420): elongin C [K03872]
102245147: transcription elongation factor B polypeptide 1 [K03872]
ELOB (102256914): elongin B [K03873]
SKP2 (102262715): S-phase kinase associated protein 2 [K03875]
KNG1 (102242693): kininogen 1 [K03898]
102246781: kininogen-1 [K03898]
102247581: kininogen-1 [K03898]
F2R (102249171): coagulation factor II thrombin receptor [K03914]
BDKRB1 (106723545): bradykinin receptor B1 [K03915]
BDKRB2 (102249334): bradykinin receptor B2 [K03916]
HSP90AB1 (102261247): heat shock protein 90 alpha family class B member 1 [K04079]
HSP90AA1 (102263971): heat shock protein 90 alpha family class A member 1 [K04079]
AGTR1 (102245101): angiotensin II receptor type 1 [K04166]
CXCR4 (102263583): C-X-C motif chemokine receptor 4 [K04189]
EDNRA (102246345): endothelin receptor type A [K04197]
EDNRB (102246240): endothelin receptor type B [K04198]
F2RL3 (102262933): coagulation factor II (thrombin) receptor-like 3 [K04236]
PTGER2 (102261194): prostaglandin E receptor 2 [K04259]
PTGER3 (102247462): prostaglandin E receptor 3 [K04260]
PTGER4 (102254320): prostaglandin E receptor 4 [K04261]
LPAR6 (102251488): lysophosphatidic acid receptor 6 [K04273]
LPAR4 (102246973): lysophosphatidic acid receptor 4 [K04275]
LPAR1 (102258769): lysophosphatidic acid receptor 1 [K04289]
LPAR2 (102246865): lysophosphatidic acid receptor 2 [K04291]
LPAR3 (102242469): lysophosphatidic acid receptor 3 [K04294]
PRKACB (102244919): protein kinase cAMP-activated catalytic subunit beta [K04345; EC 2.7.11.11]
PRKACA (102252927): protein kinase cAMP-activated catalytic subunit alpha [K04345; EC 2.7.11.11]
GNA12 (102260289): G protein subunit alpha 12 [K04346]
102240295: guanine nucleotide-binding protein G(I)/G(S)/G(O) subunit gamma-7 [K04347]
GNG12 (102242875): G protein subunit gamma 12 [K04347]
RASGRP1 (102262016): RAS guanyl releasing protein 1 [K04350]
EGF (102264252): epidermal growth factor [K04357]
FGF10 (102250238): fibroblast growth factor 10 [K04358]
FGF3 (102250520): fibroblast growth factor 3 [K04358]
FGF16 (102251158): fibroblast growth factor 16 [K04358]
FGF22 (102254187): fibroblast growth factor 22 [K04358]
FGF6 (102255119): fibroblast growth factor 6 [K04358]
FGF8 (102259056): fibroblast growth factor 8 [K04358]
FGF20 (102259580): fibroblast growth factor 20 [K04358]
FGF17 (102260092): fibroblast growth factor 17 [K04358]
FGF5 (102260244): fibroblast growth factor 5 [K04358]
FGF9 (102261041): fibroblast growth factor 9 [K04358]
FGF7 (102261751): fibroblast growth factor 7 [K04358]
FGF18 (102262222): fibroblast growth factor 18 [K04358]
PDGFA (102253551): platelet derived growth factor subunit A [K04359]
EGFR (102257758): epidermal growth factor receptor [K04361; EC 2.7.10.1]
FGFR1 (102253832): fibroblast growth factor receptor 1 [K04362; EC 2.7.10.1]
PDGFRA (102255326): platelet derived growth factor receptor alpha [K04363; EC 2.7.10.1]
GRB2 (102241832): growth factor receptor bound protein 2 [K04364]
BRAF (102260644): B-Raf proto-oncogene, serine/threonine kinase [K04365; EC 2.7.11.1]
RAF1 (102254003): Raf-1 proto-oncogene, serine/threonine kinase [K04366; EC 2.7.11.1]
MAP2K1 (102240696): mitogen-activated protein kinase kinase 1 [K04368; EC 2.7.12.2]
MAP2K2 (102245571): mitogen-activated protein kinase kinase 2 [K04369; EC 2.7.12.2]
MAPK1 (102245641): mitogen-activated protein kinase 1 [K04371; EC 2.7.11.24]
MAPK3 (102255250): mitogen-activated protein kinase 3 [K04371; EC 2.7.11.24]
ELK1 (102240544): ELK1, ETS transcription factor [K04375]
MYC (102257498): v-myc avian myelocytomatosis viral oncogene homolog [K04377]
FOS (102246307): Fos proto-oncogene, AP-1 transcription factor subunit [K04379]
AXIN2 (102260435): axin 2 [K04385]
TGFBR2 (102248472): transforming growth factor beta receptor 2 [K04388; EC 2.7.11.30]
FASLG (102262076): Fas ligand [K04389]
FAS (102259838): Fas cell surface death receptor [K04390]
RAC1 (102259160): ras-related C3 botulinum toxin substrate 1 (rho family, small GTP binding protein Rac1) [K04392]
102239987: cell division control protein 42 homolog [K04393]
CDC42 (102257260): cell division cycle 42 [K04393]
CASP7 (102243767): caspase 7 [K04397; EC 3.4.22.60]
CASP8 (102246377): caspase 8 [K04398; EC 3.4.22.61]
CASP9 (102254877): caspase 9 [K04399; EC 3.4.22.62]
GADD45B (102239140): growth arrest and DNA damage inducible beta [K04402]
GADD45A (102242156): growth arrest and DNA damage inducible alpha [K04402]
GADD45G (102246302): growth arrest and DNA damage inducible gamma [K04402]
STK4 (102249534): serine/threonine kinase 4 [K04411]
CRKL (102248665): CRK like proto-oncogene, adaptor protein [K04438]
CRK (102252934): CRK proto-oncogene, adaptor protein [K04438]
